IMP biosynthesis via de novo pathway in Lichenicoccus roseus

Class: Purine metabolism. Proteins placed by automatic annotation (unreviewed entries).

Sub-pathway: IMP from 5-formamido-1-(5-phospho-D-ribosyl)imidazole-4-carboxamide
Step 1 of 1: IMP cyclohydrolase (EC 3.5.4.10); phosphoribosylaminoimidazolecarboxamide formyltransferase (EC 2.1.2.3). Genes: purH (FE263_15565, A0A5R9JC52)
  IMP + H2O = 5-formamido-1-(5-phospho-D-ribosyl)imidazole-4-carboxamide [RHEA:18445]
  (6R)-10-formyltetrahydrofolate + 5-amino-1-(5-phospho-beta-D-ribosyl)imidazole-4-carboxamide = 5-formamido-1-(5-phospho-D-ribosyl)imidazole-4-carboxamide + (6S)-5,6,7,8-tetrahydrofolate [RHEA:22192]

Sub-pathway: N(1)-(5-phospho-D-ribosyl)glycinamide from 5-phospho-alpha-D-ribose 1-diphosphate
Step 1 of 2: amidophosphoribosyltransferase (EC 2.4.2.14). Genes: purF (FE263_08240, A0A5R9J6X5)
  5-phospho-beta-D-ribosylamine + L-glutamate + diphosphate = 5-phospho-alpha-D-ribose 1-diphosphate + L-glutamine + H2O [RHEA:14905]
Step 2 of 2: phosphoribosylamine--glycine ligase (EC 6.3.4.13). Genes: purD (FE263_03440, A0A5R9JD28)
  5-phospho-beta-D-ribosylamine + glycine + ATP = N(1)-(5-phospho-beta-D-ribosyl)glycinamide + ADP + phosphate + H(+) [RHEA:17453]

Sub-pathway: N(2)-formyl-N(1)-(5-phospho-D-ribosyl)glycinamide from N(1)-(5-phospho-D-ribosyl)glycinamide (10-formyl THF route)
Step 1 of 1: phosphoribosylglycinamide formyltransferase 1 (EC 2.1.2.2). Genes: purN (FE263_00595, A0A5R9J828)
  N(1)-(5-phospho-beta-D-ribosyl)glycinamide + (6R)-10-formyltetrahydrofolate = N(2)-formyl-N(1)-(5-phospho-beta-D-ribosyl)glycinamide + (6S)-5,6,7,8-tetrahydrofolate + H(+) [RHEA:15053]

Sub-pathway: 5-amino-1-(5-phospho-D-ribosyl)imidazole from N(2)-formyl-N(1)-(5-phospho-D-ribosyl)glycinamide
Step 1 of 2: phosphoribosylformylglycinamidine synthase (EC 6.3.5.3). Genes: purS (FE263_03700, A0A5R9J9P4), purL (FE263_03715, A0A5R9JIZ8)
  N(2)-formyl-N(1)-(5-phospho-beta-D-ribosyl)glycinamide + L-glutamine + ATP + H2O = 2-formamido-N(1)-(5-O-phospho-beta-D-ribosyl)acetamidine + L-glutamate + ADP + phosphate + H(+) [RHEA:17129]
Step 1 of 2: phosphoribosylformylglycinamidine synthase (EC 6.3.5.3); glutaminase (EC 3.5.1.2). Genes: purQ (FE263_03710, A0A5R9JCP6)
  N(2)-formyl-N(1)-(5-phospho-beta-D-ribosyl)glycinamide + L-glutamine + ATP + H2O = 2-formamido-N(1)-(5-O-phospho-beta-D-ribosyl)acetamidine + L-glutamate + ADP + phosphate + H(+) [RHEA:17129]
  L-glutamine + H2O = L-glutamate + NH4(+) [RHEA:15889]
Step 2 of 2: phosphoribosylformylglycinamidine cyclo-ligase (EC 6.3.3.1). Genes: purM (FE263_00590, A0A5R9J9U3)
  2-formamido-N(1)-(5-O-phospho-beta-D-ribosyl)acetamidine + ATP = 5-amino-1-(5-phospho-beta-D-ribosyl)imidazole + ADP + phosphate + H(+) [RHEA:23032]

Sub-pathway: 5-amino-1-(5-phospho-D-ribosyl)imidazole-4-carboxylate from 5-amino-1-(5-phospho-D-ribosyl)imidazole (N5-CAIR route)
Step 1 of 2: 5-(carboxyamino)imidazole ribonucleotide synthase (EC 6.3.4.18). Genes: purK (FE263_10040, A0A5R9JAK8)
  5-amino-1-(5-phospho-beta-D-ribosyl)imidazole + hydrogencarbonate + ATP = 5-carboxyamino-1-(5-phospho-D-ribosyl)imidazole + ADP + phosphate + 2 H(+) [RHEA:19317]
Step 2 of 2: 5-(carboxyamino)imidazole ribonucleotide mutase (EC 5.4.99.18). Genes: purE (FE263_10045, A0A5R9J5K0)
  5-carboxyamino-1-(5-phospho-D-ribosyl)imidazole + H(+) = 5-amino-1-(5-phospho-D-ribosyl)imidazole-4-carboxylate [RHEA:13193]

Sub-pathway: 5-amino-1-(5-phospho-D-ribosyl)imidazole-4-carboxamide from 5-amino-1-(5-phospho-D-ribosyl)imidazole-4-carboxylate
Step 1 of 2: phosphoribosylaminoimidazolesuccinocarboxamide synthase (EC 6.3.2.6). Genes: purC (FE263_03695, A0A5R9J9L6)
  5-amino-1-(5-phospho-D-ribosyl)imidazole-4-carboxylate + L-aspartate + ATP = (2S)-2-[5-amino-1-(5-phospho-beta-D-ribosyl)imidazole-4-carboxamido]succinate + ADP + phosphate + 2 H(+) [RHEA:22628]
Step 2 of 2: adenylosuccinate lyase (EC 4.3.2.2). Genes: purB (FE263_03030, A0A5R9JIQ2)
  (2S)-2-[5-amino-1-(5-phospho-beta-D-ribosyl)imidazole-4-carboxamido]succinate = 5-amino-1-(5-phospho-beta-D-ribosyl)imidazole-4-carboxamide + fumarate [RHEA:23920]
  N(6)-(1,2-dicarboxyethyl)-AMP = fumarate + AMP [RHEA:16853]
